Energy Metabolism in Mycobacterium rhodesiae NBB3
Subsystem of EMBL GEMs Mycobacterium rhodesiae NBB3, a genome-scale metabolic model of Mycobacterium rhodesiae NBB3. It holds 8 reactions and 8 genes.
The model file names no subsystems; reactions are grouped by the subsystem or pathway that their identifiers have in BiGG, VMH, KEGG or MetaCyc, so a group may be only a fragment of its pathway.

1. Flavodoxin : nadp reductase (FLNDPR2r)
   2 Flavodoxin reduced + H+ + NADH + 2 NADP+ ⇌ 2 Flavodoxin semi oxidized + NAD+ + 2 NADPH  (cytosol)
   Genes: WP_014208714.1 and WP_050899558.1

2. Hydrogenase (menaquinone8: 2 protons) (HYD2)
   2 H+ [cytosol] + H2 [cytosol] + Menaquinone 8 [cytosol] → Menaquinol 8 [cytosol] + 2 H+ [extracellular space]
   Genes: WP_014213812.1 and WP_014213813.1

3. NADH dehydrogenase (NADHDH)
   3 H+ [cytosol] + NADH [cytosol] + Ubiquinone [cytosol] → NAD+ [cytosol] + 2 H+ [extracellular space] + Ubiquinol [cytosol]
   Genes: WP_014208494.1

4. Succinate dehydrogenase cytochrome b (SUCD3)
   FADH2 + Ubiquinone → FAD + Ubiquinol  (cytosol)
   Genes: WP_014208982.1

5. Ferredoxin : nadp reductase (FRNDPR2r)
   H+ + NADH + 2 NADP+ + Ferredoxin (reduced form 4:2) → NAD+ + 2 NADPH + Ferredoxin (oxidized form 4:2)  (cytosol)
   Genes: WP_014208714.1 and WP_050899558.1

6. Ferredoxin NADPH linked hydrogenase (HYDFDN2r)
   2 H2 + NADP+ + Ferredoxin (oxidized form 4:2) ⇌ 3 H+ + NADPH + Ferredoxin (reduced form 4:2)  (cytosol)

7. Rubredoxin oxidoreductase (RDXR)
   NADH + 2 Rubredoxin oxidized → H+ + NAD+ + 2 Rubredoxin reduced  (cytosol)
   Genes: WP_014208870.1 and WP_014211278.1

8. Rubredoxin oxygen reductase (ROO)
   4 H+ + O2 + 4 Rubredoxin reduced → 2 H2O + 4 Rubredoxin oxidized  (cytosol)

Genes: WP_014208714.1, WP_050899558.1, WP_014213812.1, WP_014213813.1, WP_014208494.1, WP_014208870.1, WP_014211278.1, WP_014208982.1